# Vesicle trafficking > post-Golgi trafficking > target membrane fusion > membrane fusion complexes > Qa-type SNARE components

Organism: Coffea canephora
Source: MapMan bin assignment (PLAZA 5.0)

Vesicle trafficking > post-Golgi trafficking > target membrane fusion > membrane fusion complexes > Qa-type SNARE components > SYP1-group component (8):
- Cc06_g06680
- Cc05_g06440
- Cc03_g04960
- Cc06_g07150
- Cc02_g17400
- Cc07_g09710
- Cc05_g04930
- Cc02_g12540

Vesicle trafficking > post-Golgi trafficking > target membrane fusion > membrane fusion complexes > Qa-type SNARE components > SYP2-group component (4):
Cc00_g08650, Cc02_g00220, Cc07_g01430, Cc08_g03240

Vesicle trafficking > post-Golgi trafficking > target membrane fusion > membrane fusion complexes > Qa-type SNARE components > SYP3-group component (2):
Cc06_g09300, Cc06_g09310

Vesicle trafficking > post-Golgi trafficking > target membrane fusion > membrane fusion complexes > Qa-type SNARE components > SYP4-group component (1):
- Cc02_g34600

Vesicle trafficking > post-Golgi trafficking > target membrane fusion > membrane fusion complexes > Qa-type SNARE components > SYP8-group component (1):
Cc02_g20660

Identifier: 22.3.5.1.1
Parent bin: Vesicle trafficking > post-Golgi trafficking > target membrane fusion > membrane fusion complexes
Child terms with annotated genes: Vesicle trafficking > post-Golgi trafficking > target membrane fusion > membrane fusion complexes > Qa-type SNARE components > SYP1-group component (8); Vesicle trafficking > post-Golgi trafficking > target membrane fusion > membrane fusion complexes > Qa-type SNARE components > SYP2-group component (4); Vesicle trafficking > post-Golgi trafficking > target membrane fusion > membrane fusion complexes > Qa-type SNARE components > SYP3-group component (2); Vesicle trafficking > post-Golgi trafficking > target membrane fusion > membrane fusion complexes > Qa-type SNARE components > SYP4-group component (1); Vesicle trafficking > post-Golgi trafficking > target membrane fusion > membrane fusion complexes > Qa-type SNARE components > SYP8-group component (1)
